EMBL GEMs Halanaerobium saccharolyticum subsp saccharolyticum DSM 6643 type strain DSM 6643: Glycerophospholipid metabolism
Organism: Halanaerobium saccharolyticum subsp saccharolyticum DSM 6643 type strain DSM 6643
119 reactions and 17 genes.
The model file names no subsystems; reactions are grouped by the subsystem or pathway that their identifiers have in BiGG, VMH, KEGG or MetaCyc, so a group may be only a fragment of its pathway.

1. Acyl-(acyl carrier protein):phosphate acyltransferase (C12:0)
   Dodecanoyl-ACP (n-C12:0ACP) + H+ + Phosphate => Acyl carrier protein + Dodecanoly-phosphate (n-C12:0)  (cytosol)
   Genes: WP_005488827.1

2. Acyl-phosphate:glycerol-3-phosphate acyltransferase (C12:0)
   Dodecanoly-phosphate (n-C12:0) + Glycerol 3-phosphate => 1-dodecanoyl-sn-glycerol 3-phosphate + H+ + Phosphate  (cytosol)
   Genes: WP_005488815.1

3. 1-tetradecanoyl-sn-glycerol 3-phosphate O-acyltransferase (n-C12:0), EC 2.3.1.51
   1-dodecanoyl-sn-glycerol 3-phosphate + Dodecanoyl-ACP (n-C12:0ACP) => Acyl carrier protein + 1,2-didodecanoyl-sn-glycerol 3-phosphate  (cytosol)

4. CDP-diacylglycerol synthetase (n-C12:0), EC 2.7.7.41
   CTP + H+ + 1,2-didodecanoyl-sn-glycerol 3-phosphate => CDP-1,2-didodecanoylglycerol + Diphosphate  (cytosol)
   Genes: WP_005488582.1

5. Phosphatidylglycerol synthase (n-C12:0), EC 2.7.8.5
   CDP-1,2-didodecanoylglycerol + Glycerol 3-phosphate => CMP + H+ + Phosphatidylglycerophosphate (didodecanoyl, n-C12:0)  (cytosol)
   Genes: WP_005488527.1 or WP_005488808.1

6. Phosphatidylglycerol phosphate phosphatase (n-C14:0), EC 3.1.3.27
   H2O + Phosphatidylglycerophosphate (didodecanoyl, n-C12:0) => Phosphatidylglycerol (didodecanoyl, n-C12:0) + Phosphate  (cytosol)
   Genes: WP_005488525.1

7. Acyl-(acyl carrier protein):phosphate acyltransferase (C14:0)
   H+ + Myristoyl-ACP (n-C14:0ACP) + Phosphate => Acyl carrier protein + Tetradecanoyl-phosphate (n-C14:0)  (cytosol)
   Genes: WP_005488827.1

8. Acyl-phosphate:glycerol-3-phosphate acyltransferase (C14:0)
   Glycerol 3-phosphate + Tetradecanoyl-phosphate (n-C14:0) => 1-tetradecanoyl-sn-glycerol 3-phosphate + H+ + Phosphate  (cytosol)
   Genes: WP_005488815.1

9. 1-tetradecanoyl-sn-glycerol 3-phosphate O-acyltransferase (n-C14:0), EC 2.3.1.51
   1-tetradecanoyl-sn-glycerol 3-phosphate + Myristoyl-ACP (n-C14:0ACP) => Acyl carrier protein + 1,2-ditetradecanoyl-sn-glycerol 3-phosphate  (cytosol)

10. CDP-diacylglycerol synthetase (n-C14:0), EC 2.7.7.41
   CTP + H+ + 1,2-ditetradecanoyl-sn-glycerol 3-phosphate => CDP-1,2-ditetradecanoylglycerol + Diphosphate  (cytosol)
   Genes: WP_005488582.1

11. Phosphatidylglycerol synthase (n-C14:0)
   CDP-1,2-ditetradecanoylglycerol + Glycerol 3-phosphate => CMP + H+ + Phosphatidylglycerophosphate (ditetradecanoyl, n-C14:0)  (cytosol)
   Genes: WP_005488527.1 or WP_005488808.1

12. Phosphatidylglycerol phosphate phosphatase (n-C14:0)
   H2O + Phosphatidylglycerophosphate (ditetradecanoyl, n-C14:0) => Phosphatidylglycerol (ditetradecanoyl, n-C14:0) + Phosphate  (cytosol)
   Genes: WP_005488525.1

13. Acylphosphatase (C14:0)
   H2O + Tetradecanoyl-phosphate (n-C14:0) => 2 H+ + Phosphate + Tetradecanoate (n-C14:0)  (cytosol)
   Genes: WP_005488549.1

14. 2-acyl-glycerophospho-ethanolamine acyltransferase (n-C14:0)
   2-Acyl-sn-glycero-3-phosphoethanolamine (n-C14:0) + ATP + Tetradecanoate (n-C14:0) => AMP + Phosphatidylethanolamine (ditetradecanoyl, n-C14:0) + Diphosphate  (cytosol)

15. Acyl-(acyl carrier protein):phosphate acyltransferase (C14:1)
   H+ + Phosphate + Cis-tetradec-7-enoyl-[acyl-carrier protein] (n-C14:1) => Acyl carrier protein + Tetradecanoyl-phosphate (n-C14:1)  (cytosol)
   Genes: WP_005488827.1

16. Acylphosphatase (C14:1)
   H2O + Tetradecanoyl-phosphate (n-C14:1) => 2 H+ + Phosphate + Tetradecenoate (n-C14:1)  (cytosol)
   Genes: WP_005488549.1

17. 2-acyl-glycerophospho-ethanolamine acyltransferase (n-C14:1)
   2-Acyl-sn-glycero-3-phosphoethanolamine (n-C14:1) + ATP + Tetradecenoate (n-C14:1) => AMP + Phosphatidylethanolamine (ditetradec-7-enoyl, n-C14:1) + Diphosphate  (cytosol)

18. Acyl-(acyl carrier protein):phosphate acyltransferase (C16:0)
   H+ + Palmitoyl-ACP (n-C16:0ACP) + Phosphate => Acyl carrier protein + Hexadecanoyl-phosphate (n-C16:0)  (cytosol)
   Genes: WP_005488827.1

19. Acyl-phosphate:glycerol-3-phosphate acyltransferase (C16:0)
   Glycerol 3-phosphate + Hexadecanoyl-phosphate (n-C16:0) => 1-hexadecanoyl-sn-glycerol 3-phosphate + H+ + Phosphate  (cytosol)
   Genes: WP_005488815.1

20. 1-hexadecanoyl-sn-glycerol 3-phosphate O-acyltransferase (n-C16:0), EC 2.3.1.51
   1-hexadecanoyl-sn-glycerol 3-phosphate + Palmitoyl-ACP (n-C16:0ACP) => Acyl carrier protein + 1,2-dihexadecanoyl-sn-glycerol 3-phosphate  (cytosol)
   Genes: WP_005488820.1

21. CDP-diacylglycerol synthetase (n-C16:0), EC 2.7.7.41
   CTP + H+ + 1,2-dihexadecanoyl-sn-glycerol 3-phosphate => CDP-1,2-dihexadecanoylglycerol + Diphosphate  (cytosol)
   Genes: WP_005488582.1

22. Phosphatidylglycerol synthase (n-C16:0), EC 2.7.8.5
   CDP-1,2-dihexadecanoylglycerol + Glycerol 3-phosphate => CMP + H+ + Phosphatidylglycerophosphate (dihexadecanoyl, n-C16:0)  (cytosol)
   Genes: WP_005488527.1 or WP_005488808.1

23. Phosphatidylglycerol phosphate phosphatase (n-C16:0), EC 3.1.3.27
   H2O + Phosphatidylglycerophosphate (dihexadecanoyl, n-C16:0) => Phosphatidylglycerol (dihexadecanoyl, n-C16:0) + Phosphate  (cytosol)
   Genes: WP_005488525.1

24. Phosphatidylserine syntase (n-C16:0), EC 2.7.8.8
   CDP-1,2-dihexadecanoylglycerol + L-Serine => CMP + H+ + Phosphatidylserine (dihexadecanoyl, n-C16:0)  (cytosol)

25. Phosphatidylserine decarboxylase (n-C16:0), EC 4.1.1.65
   H+ + Phosphatidylserine (dihexadecanoyl, n-C16:0) => CO2 + Phosphatidylethanolamine (dihexadecanoyl, n-C16:0)  (cytosol)

26. Acylphosphatase (C16:0)
   H2O + Hexadecanoyl-phosphate (n-C16:0) => 2 H+ + Hexadecanoate (n-C16:0) + Phosphate  (cytosol)
   Genes: WP_005488549.1

27. Acyl-(acyl carrier protein):phosphate acyltransferase (C16:1)
   H+ + Cis-hexadec-9-enoyl-[acyl-carrier protein] (n-C16:1) + Phosphate => Acyl carrier protein + Hexadecanoyl-phosphate (n-C16:1)  (cytosol)
   Genes: WP_005488827.1

28. Acyl-phosphate:glycerol-3-phosphate acyltransferase (C16:1)
   Glycerol 3-phosphate + Hexadecanoyl-phosphate (n-C16:1) => 1-hexadec-9-enoyl-sn-glycerol 3-phosphate + H+ + Phosphate  (cytosol)
   Genes: WP_005488815.1

29. 1-hexadec-7-enoyl-sn-glycerol 3-phosphate O-acyltransferase (n-C16:1), EC 2.3.1.51
   1-hexadec-9-enoyl-sn-glycerol 3-phosphate + Cis-hexadec-9-enoyl-[acyl-carrier protein] (n-C16:1) => Acyl carrier protein + 1,2-dihexadec-9-enoyl-sn-glycerol 3-phosphate  (cytosol)
   Genes: WP_005488820.1

30. CDP-diacylglycerol synthetase (n-C16:1), EC 2.7.7.41
   CTP + H+ + 1,2-dihexadec-9-enoyl-sn-glycerol 3-phosphate => CDP-1,2-dihexadec-9-enoylglycerol + Diphosphate  (cytosol)
   Genes: WP_005488582.1

31. Phosphatidylglycerol synthase (n-C16:1), EC 2.7.8.5
   CDP-1,2-dihexadec-9-enoylglycerol + Glycerol 3-phosphate => CMP + H+ + Phosphatidylglycerophosphate (dihexadec-9-enoyl, n-C16:1)  (cytosol)
   Genes: WP_005488527.1 or WP_005488808.1

32. Phosphatidylglycerol phosphate phosphatase (n-C16:1), EC 3.1.3.27
   H2O + Phosphatidylglycerophosphate (dihexadec-9-enoyl, n-C16:1) => Phosphatidylglycerol (dihexadec-9-enoyl, n-C16:1) + Phosphate  (cytosol)
   Genes: WP_005488525.1

33. Acylphosphatase (C16:1)
   H2O + Hexadecanoyl-phosphate (n-C16:1) => 2 H+ + Hexadecenoate (n-C16:1) + Phosphate  (cytosol)
   Genes: WP_005488549.1

34. Acyl-(acyl carrier protein):phosphate acyltransferase (C18:0)
   H+ + Octadecanoyl-ACP (n-C18:0ACP) + Phosphate => Acyl carrier protein + Octadecanoyl-phosphate (n-C18:0)  (cytosol)
   Genes: WP_005488827.1

35. Acyl-phosphate:glycerol-3-phosphate acyltransferase (C18:0)
   Glycerol 3-phosphate + Octadecanoyl-phosphate (n-C18:0) => 1-octadecanoyl-sn-glycerol 3-phosphate + H+ + Phosphate  (cytosol)
   Genes: WP_005488815.1

36. 1-octadecanoyl-sn-glycerol 3-phosphate O-acyltransferase (n-C18:0), EC 2.3.1.51
   1-octadecanoyl-sn-glycerol 3-phosphate + Octadecanoyl-ACP (n-C18:0ACP) => Acyl carrier protein + 1,2-dioctadecanoyl-sn-glycerol 3-phosphate  (cytosol)
   Genes: WP_005488820.1

37. CDP-diacylglycerol synthetase (n-C18:0), EC 2.7.7.41
   CTP + H+ + 1,2-dioctadecanoyl-sn-glycerol 3-phosphate => CDP-1,2-dioctadecanoylglycerol + Diphosphate  (cytosol)
   Genes: WP_005488582.1

38. Phosphatidylglycerol synthase (n-C18:0), EC 2.7.8.5
   CDP-1,2-dioctadecanoylglycerol + Glycerol 3-phosphate => CMP + H+ + Phosphatidylglycerophosphate (dioctadecanoyl, n-C18:0)  (cytosol)
   Genes: WP_005488527.1 or WP_005488808.1

39. Phosphatidylglycerol phosphate phosphatase (n-C18:0), EC 3.1.3.27
   H2O + Phosphatidylglycerophosphate (dioctadecanoyl, n-C18:0) => Phosphatidylglycerol (dioctadecanoyl, n-C18:0) + Phosphate  (cytosol)
   Genes: WP_005488525.1

40. Phosphatidylserine syntase (n-C18:0), EC 2.7.8.8
   CDP-1,2-dioctadecanoylglycerol + L-Serine => CMP + H+ + Phosphatidylserine (dioctadecanoyl, n-C18:0)  (cytosol)

41. Phosphatidylserine decarboxylase (n-C18:0), EC 4.1.1.65
   H+ + Phosphatidylserine (dioctadecanoyl, n-C18:0) => CO2 + Phosphatidylethanolamine (dioctadecanoyl, n-C18:0)  (cytosol)

42. Acylphosphatase (C18:0)
   H2O + Octadecanoyl-phosphate (n-C18:0) => 2 H+ + Octadecanoate (n-C18:0) + Phosphate  (cytosol)
   Genes: WP_005488549.1

43. Acyl-(acyl carrier protein):phosphate acyltransferase (C18:1)
   H+ + Cis-octadec-11-enoyl-[acyl-carrier protein] (n-C18:1) + Phosphate => Acyl carrier protein + Octadecanoyl-phosphate (n-C18:1)  (cytosol)
   Genes: WP_005488827.1

44. Acyl-phosphate:glycerol-3-phosphate acyltransferase (C18:1)
   Glycerol 3-phosphate + Octadecanoyl-phosphate (n-C18:1) => 1-octadec-11-enoyl-sn-glycerol 3-phosphate + H+ + Phosphate  (cytosol)
   Genes: WP_005488815.1

45. 1-octadec-7-enoyl-sn-glycerol 3-phosphate O-acyltransferase (n-C18:1), EC 2.3.1.51
   1-octadec-11-enoyl-sn-glycerol 3-phosphate + Cis-octadec-11-enoyl-[acyl-carrier protein] (n-C18:1) => Acyl carrier protein + 1,2-dioctadec-11-enoyl-sn-glycerol 3-phosphate  (cytosol)
   Genes: WP_005488820.1

46. CDP-diacylglycerol synthetase (n-C18:1), EC 2.7.7.41
   CTP + H+ + 1,2-dioctadec-11-enoyl-sn-glycerol 3-phosphate => CDP-1,2-dioctadec-11-enoylglycerol + Diphosphate  (cytosol)
   Genes: WP_005488582.1

47. Phosphatidylglycerol synthase (n-C18:1), EC 2.7.8.5
   CDP-1,2-dioctadec-11-enoylglycerol + Glycerol 3-phosphate => CMP + H+ + Phosphatidylglycerophosphate (dioctadec-11-enoyl, n-C18:1)  (cytosol)
   Genes: WP_005488527.1 or WP_005488808.1

48. Phosphatidylglycerol phosphate phosphatase (n-C18:1), EC 3.1.3.27
   H2O + Phosphatidylglycerophosphate (dioctadec-11-enoyl, n-C18:1) => Phosphatidylglycerol (dioctadec-11-enoyl, n-C18:1) + Phosphate  (cytosol)
   Genes: WP_005488525.1

49. Acylphosphatase (C18:1)
   H2O + Octadecanoyl-phosphate (n-C18:1) => 2 H+ + Octadecenoate (n-C18:1) + Phosphate  (cytosol)
   Genes: WP_005488549.1

50. 2-acyl-glycerophospho-ethanolamine acyltransferase (n-C18:1)
   2-Acyl-sn-glycero-3-phosphoethanolamine (n-C18:1) + ATP + Octadecenoate (n-C18:1) => AMP + Phosphatidylethanolamine (dioctadec-11-enoyl, n-C18:1) + Diphosphate  (cytosol)

51. Aldose reductase (acetol)
   Acetol + H+ + NADH => (R)-Propane-1,2-diol + NAD+  (cytosol)
   Genes: WP_005487499.1 or WP_005487946.1

52. Diacylglycerol kinase (n-C12:0)
   1,2-Diacyl-sn-glycerol (didodecanoyl, n-C12:0) + ATP => ADP + H+ + 1,2-didodecanoyl-sn-glycerol 3-phosphate  (cytosol)
   Genes: WP_005487411.1 or WP_005489722.1

53. Diacylglycerol kinase (n-C14:0)
   1,2-Diacyl-sn-glycerol (ditetradecanoyl, n-C14:0) + ATP => ADP + H+ + 1,2-ditetradecanoyl-sn-glycerol 3-phosphate  (cytosol)
   Genes: WP_005487411.1 or WP_005489722.1

54. Diacylglycerol kinase (n-C14:1)
   1,2-Diacyl-sn-glycerol (ditetradec-7-enoyl, n-C14:1) + ATP => ADP + H+ + 1,2-ditetradec-7-enoyl-sn-glycerol 3-phosphate  (cytosol)
   Genes: WP_005487411.1

55. CDP-diacylglycerol synthetase (n-C14:1), EC 2.7.7.41
   CTP + H+ + 1,2-ditetradec-7-enoyl-sn-glycerol 3-phosphate => CDP-1,2-ditetradec-7-enoylglycerol + Diphosphate  (cytosol)

56. Phosphatidylglycerol synthase (n-C14:1)
   CDP-1,2-ditetradec-7-enoylglycerol + Glycerol 3-phosphate => CMP + H+ + Phosphatidylglycerophosphate (ditetradec-7-enoyl, n-C14:1)  (cytosol)
   Genes: WP_005488808.1

57. Phosphatidylglycerol phosphate phosphatase (n-C14:1)
   H2O + Phosphatidylglycerophosphate (ditetradec-7-enoyl, n-C14:1) => Phosphatidylglycerol (ditetradec-7-enoyl, n-C14:1) + Phosphate  (cytosol)
   Genes: WP_005488525.1

58. Diacylglycerol kinase (n-C16:0), EC 2.7.1.107
   1,2-Diacyl-sn-glycerol (dihexadecanoyl, n-C16:0) + ATP => ADP + H+ + 1,2-dihexadecanoyl-sn-glycerol 3-phosphate  (cytosol)
   Genes: WP_005487411.1 or WP_005489722.1

59. Diacylglycerol kinase (n-C16:1)
   1,2-Diacyl-sn-glycerol (dihexadec-9-enoyl, n-C16:1) + ATP => ADP + H+ + 1,2-dihexadec-9-enoyl-sn-glycerol 3-phosphate  (cytosol)
   Genes: WP_005487411.1 or WP_005489722.1

60. Diacylglycerol kinase (n-C18:0)
   1,2-Diacyl-sn-glycerol (dioctadecanoyl, n-C18:0) + ATP => ADP + H+ + 1,2-dioctadecanoyl-sn-glycerol 3-phosphate  (cytosol)
   Genes: WP_005487411.1 or WP_005489722.1

61. Diacylglycerol kinase (n-C18:1)
   1,2-Diacyl-sn-glycerol (dioctadec-11-enoyl, n-C18:1) + ATP => ADP + H+ + 1,2-dioctadec-11-enoyl-sn-glycerol 3-phosphate  (cytosol)
   Genes: WP_005487411.1 or WP_005489722.1

62. Lysophospholipase L2 (2-acylglycerophosphoethanolamine, n-C16:0), EC 3.1.1.5
   2-Acyl-sn-glycero-3-phosphoethanolamine (n-C16:0) + H2O => Sn-Glycero-3-phosphoethanolamine + H+ + Hexadecanoate (n-C16:0)  (cytosol)
   Genes: WP_005487976.1

63. Glycerophosphodiester phosphodiesterase (Glycerophosphoethanolamine), EC 3.1.4.46
   Sn-Glycero-3-phosphoethanolamine + H2O => Ethanolamine + Glycerol 3-phosphate + H+  (cytosol)
   Genes: WP_005489415.1 or WP_084815763.1

64. Glycerol-3-phosphate acyltransferase (C12:0), EC 2.3.1.15
   Dodecanoyl-ACP (n-C12:0ACP) + Glycerol 3-phosphate => 1-dodecanoyl-sn-glycerol 3-phosphate + Acyl carrier protein  (cytosol)
   Genes: WP_005488827.1

65. Glycerol-3-phosphate acyltransferase (C14:0), EC 2.3.1.15
   Glycerol 3-phosphate + Myristoyl-ACP (n-C14:0ACP) => 1-tetradecanoyl-sn-glycerol 3-phosphate + Acyl carrier protein  (cytosol)
   Genes: WP_005488827.1

66. Glycerol-3-phosphate acyltransferase (C16:0), EC 2.3.1.15
   Glycerol 3-phosphate + Palmitoyl-ACP (n-C16:0ACP) => 1-hexadecanoyl-sn-glycerol 3-phosphate + Acyl carrier protein  (cytosol)
   Genes: WP_005488827.1

67. Glycerol-3-phosphate acyltransferase (C16:1), EC 2.3.1.15
   Glycerol 3-phosphate + Cis-hexadec-9-enoyl-[acyl-carrier protein] (n-C16:1) => 1-hexadec-9-enoyl-sn-glycerol 3-phosphate + Acyl carrier protein  (cytosol)
   Genes: WP_005488827.1

68. Glycerol-3-phosphate acyltransferase (C18:0), EC 2.3.1.15
   Glycerol 3-phosphate + Octadecanoyl-ACP (n-C18:0ACP) => 1-octadecanoyl-sn-glycerol 3-phosphate + Acyl carrier protein  (cytosol)
   Genes: WP_005488827.1

69. Glycerol-3-phosphate acyltransferase (C18:1), EC 2.3.1.15
   Glycerol 3-phosphate + Cis-octadec-11-enoyl-[acyl-carrier protein] (n-C18:1) => 1-octadec-11-enoyl-sn-glycerol 3-phosphate + Acyl carrier protein  (cytosol)
   Genes: WP_005488827.1

70. Glycerol-3-phosphate dehydrogenase (NAD), EC 1.1.1.94
   Glycerol 3-phosphate + NAD+ <=> Dihydroxyacetone phosphate + H+ + NADH  (cytosol)
   Genes: WP_005488223.1 or WP_005488814.1

71. Lysophospholipase L2 (2-acylglycerophosphoethanolamine, n-C18:0), EC 3.1.1.5
   2-Acyl-sn-glycero-3-phosphoethanolamine (n-C18:0) + H2O => Sn-Glycero-3-phosphoethanolamine + H+ + Octadecanoate (n-C18:0)  (cytosol)
   Genes: WP_005487976.1

72. Lysophospholipase L2 (2-acylglycerophosphoglycerol, n-C12:0)
   2-Acyl-sn-glycero-3-phosphoglycerol (n-C12:0) + H2O => Dodecanoate (n-C12:0) + Glycerophosphoglycerol + H+  (cytosol)

73. 2-acyl-glycerophospho-ethanolamine acyltransferase (n-C12:0)
   2-Acyl-sn-glycero-3-phosphoethanolamine (n-C12:0) + ATP + Dodecanoate (n-C12:0) => AMP + Phosphatidylethanolamine (didodecanoyl, n-C12:0) + Diphosphate  (cytosol)

74. Glycerophosphodiester phosphodiesterase (Glycerophosphoglycerol), EC 3.1.4.46
   Glycerophosphoglycerol + H2O => Glycerol + Glycerol 3-phosphate + H+  (cytosol)
   Genes: WP_005489415.1 or WP_084815763.1

75. Lysophospholipase L2 (2-acylglycerophosphoglycerol, n-C14:0)
   2-Acyl-sn-glycero-3-phosphoglycerol (n-C14:0) + H2O => Glycerophosphoglycerol + H+ + Tetradecanoate (n-C14:0)  (cytosol)

76. Lysophospholipase L2 (2-acylglycerophosphoglycerol, n-C16:1)
   2-Acyl-sn-glycero-3-phosphoglycerol (n-C16:1) + H2O => Glycerophosphoglycerol + H+ + Hexadecenoate (n-C16:1)  (cytosol)

77. Lysophospholipase L2 (2-acylglycerophosphoglycerol, n-C18:0)
   2-Acyl-sn-glycero-3-phosphoglycerol (n-C18:0) + H2O => Glycerophosphoglycerol + H+ + Octadecanoate (n-C18:0)  (cytosol)

78. Lysophospholipase L2 (2-acylglycerophosphoglycerol, n-C18:1)
   2-Acyl-sn-glycero-3-phosphoglycerol (n-C18:1) + H2O => Glycerophosphoglycerol + H+ + Octadecenoate (n-C18:1)  (cytosol)

79. Phosphatidylglycerol phosphate phosphatase (periplasm, n-C14:0), EC 3.1.3.27
   H2O + Phosphatidylglycerophosphate (didodecanoyl, n-C12:0) => Phosphatidylglycerol (didodecanoyl, n-C12:0) + Phosphate  (periplasm)
   Genes: WP_005488525.1

80. Cardiolipin synthase (periplasmic, n-C12:0)
   2 Phosphatidylglycerol (didodecanoyl, n-C12:0) <=> Cardiolipin (tetradodecanoyl, n-C12:0) + Glycerol  (periplasm)

81. Cardiolipin hydrolase (periplasm, n-C12:0)
   Cardiolipin (tetradodecanoyl, n-C12:0) + H2O => H+ + 1,2-didodecanoyl-sn-glycerol 3-phosphate + Phosphatidylglycerol (didodecanoyl, n-C12:0)  (periplasm)

82. Phosphatidate phosphatase (periplasmic, n-C12:0)
   H2O + 1,2-didodecanoyl-sn-glycerol 3-phosphate => 1,2-Diacyl-sn-glycerol (didodecanoyl, n-C12:0) + Phosphate  (periplasm)

83. Phospholipase A1 (phosphatidylglycerol, n-C12:0) (periplasm)
   H2O + Phosphatidylglycerol (didodecanoyl, n-C12:0) => 2-Acyl-sn-glycero-3-phosphoglycerol (n-C12:0) + Dodecanoate (n-C12:0) + H+  (periplasm)

84. Cardiolipin synthase (periplasmic, n-C14:0)
   2 Phosphatidylglycerol (ditetradecanoyl, n-C14:0) <=> Cardiolipin (tetratetradecanoyl, n-C14:0) + Glycerol  (periplasm)

85. Cardiolipin hydrolase (periplasm, n-C14:0)
   Cardiolipin (tetratetradecanoyl, n-C14:0) + H2O => H+ + 1,2-ditetradecanoyl-sn-glycerol 3-phosphate + Phosphatidylglycerol (ditetradecanoyl, n-C14:0)  (periplasm)

86. Phosphatidate phosphatase (periplasmic, n-C14:0)
   H2O + 1,2-ditetradecanoyl-sn-glycerol 3-phosphate => 1,2-Diacyl-sn-glycerol (ditetradecanoyl, n-C14:0) + Phosphate  (periplasm)

87. Phospholipase A1 (phosphatidylglycerol, n-C14:0) (periplasm)
   H2O + Phosphatidylglycerol (ditetradecanoyl, n-C14:0) => 2-Acyl-sn-glycero-3-phosphoglycerol (n-C14:0) + H+ + Tetradecanoate (n-C14:0)  (periplasm)

88. Cardiolipin synthase (periplasmic, n-C14:1)
   2 Phosphatidylglycerol (ditetradec-7-enoyl, n-C14:1) <=> Cardiolipin (tetratetradec-7-enoyl, n-C14:1) + Glycerol  (periplasm)

89. Cardiolipin hydrolase (periplasm, n-C14:1)
   Cardiolipin (tetratetradec-7-enoyl, n-C14:1) + H2O => H+ + 1,2-ditetradec-7-enoyl-sn-glycerol 3-phosphate + Phosphatidylglycerol (ditetradec-7-enoyl, n-C14:1)  (periplasm)

90. Phosphatidate phosphatase (periplasmic, n-C14:1)
   H2O + 1,2-ditetradec-7-enoyl-sn-glycerol 3-phosphate => 1,2-Diacyl-sn-glycerol (ditetradec-7-enoyl, n-C14:1) + Phosphate  (periplasm)

91. Cardiolipin synthase (periplasmic, n-C16:0)
   2 Phosphatidylglycerol (dihexadecanoyl, n-C16:0) <=> Cardiolipin (tetrahexadecanoyl, n-C16:0) + Glycerol  (periplasm)

92. Cardiolipin hydrolase (periplasm, n-C16:0)
   Cardiolipin (tetrahexadecanoyl, n-C16:0) + H2O => H+ + 1,2-dihexadecanoyl-sn-glycerol 3-phosphate + Phosphatidylglycerol (dihexadecanoyl, n-C16:0)  (periplasm)

93. Phosphatidate phosphatase (periplasmic, n-C16:0), EC 3.1.3.4
   H2O + 1,2-dihexadecanoyl-sn-glycerol 3-phosphate => 1,2-Diacyl-sn-glycerol (dihexadecanoyl, n-C16:0) + Phosphate  (periplasm)

94. Phospholipase A2 (phosphatidylglycerol, n-C16:0) (periplasm)
   H2O + Phosphatidylglycerol (dihexadecanoyl, n-C16:0) => 1-Acyl-sn-glycero-3-phosphoglycerol (n-C16:0) + H+ + Hexadecanoate (n-C16:0)  (periplasm)

95. Lysophospholipase L1 (2-acylglycerophosphoglycerol, n-C16:0) (periplasm)
   1-Acyl-sn-glycero-3-phosphoglycerol (n-C16:0) + H2O => Glycerophosphoglycerol + H+ + Hexadecanoate (n-C16:0)  (periplasm)

96. Cardiolipin synthase (periplasmic, n-C16:1)
   2 Phosphatidylglycerol (dihexadec-9-enoyl, n-C16:1) <=> Cardiolipin (tetrahexadec-9-enoyl, n-C16:1) + Glycerol  (periplasm)

97. Cardiolipin hydrolase (periplasm, n-C16:1)
   Cardiolipin (tetrahexadec-9-enoyl, n-C16:1) + H2O => H+ + 1,2-dihexadec-9-enoyl-sn-glycerol 3-phosphate + Phosphatidylglycerol (dihexadec-9-enoyl, n-C16:1)  (periplasm)

98. Phosphatidate phosphatase (periplasmic, n-C16:1)
   H2O + 1,2-dihexadec-9-enoyl-sn-glycerol 3-phosphate => 1,2-Diacyl-sn-glycerol (dihexadec-9-enoyl, n-C16:1) + Phosphate  (periplasm)

99. Phospholipase A1 (phosphatidylglycerol, n-C16:1) (periplasm)
   H2O + Phosphatidylglycerol (dihexadec-9-enoyl, n-C16:1) => 2-Acyl-sn-glycero-3-phosphoglycerol (n-C16:1) + H+ + Hexadecenoate (n-C16:1)  (periplasm)

100. Cardiolipin synthase (periplasmic, n-C18:0)
   2 Phosphatidylglycerol (dioctadecanoyl, n-C18:0) <=> Cardiolipin (tetraoctadecanoyl, n-C18:0) + Glycerol  (periplasm)

101. Cardiolipin hydrolase (periplasm, n-C18:0)
   Cardiolipin (tetraoctadecanoyl, n-C18:0) + H2O => H+ + 1,2-dioctadecanoyl-sn-glycerol 3-phosphate + Phosphatidylglycerol (dioctadecanoyl, n-C18:0)  (periplasm)

102. Phosphatidate phosphatase (periplasmic, n-C18:0)
   H2O + 1,2-dioctadecanoyl-sn-glycerol 3-phosphate => 1,2-Diacyl-sn-glycerol (dioctadecanoyl, n-C18:0) + Phosphate  (periplasm)

103. Phospholipase A1 (phosphatidylglycerol, n-C18:0) (periplasm)
   H2O + Phosphatidylglycerol (dioctadecanoyl, n-C18:0) => 2-Acyl-sn-glycero-3-phosphoglycerol (n-C18:0) + H+ + Octadecanoate (n-C18:0)  (periplasm)

104. Cardiolipin synthase (periplasmic, n-C18:1)
   2 Phosphatidylglycerol (dioctadec-11-enoyl, n-C18:1) <=> Cardiolipin (tetraoctadec-11-enoyl, n-C18:1) + Glycerol  (periplasm)

105. Cardiolipin hydrolase (periplasm, n-C18:1)
   Cardiolipin (tetraoctadec-11-enoyl, n-C18:1) + H2O => H+ + 1,2-dioctadec-11-enoyl-sn-glycerol 3-phosphate + Phosphatidylglycerol (dioctadec-11-enoyl, n-C18:1)  (periplasm)

106. Phosphatidate phosphatase (periplasmic, n-C18:1)
   H2O + 1,2-dioctadec-11-enoyl-sn-glycerol 3-phosphate => 1,2-Diacyl-sn-glycerol (dioctadec-11-enoyl, n-C18:1) + Phosphate  (periplasm)

107. Phospholipase A1 (phosphatidylglycerol, n-C18:1) (periplasm)
   H2O + Phosphatidylglycerol (dioctadec-11-enoyl, n-C18:1) => 2-Acyl-sn-glycero-3-phosphoglycerol (n-C18:1) + H+ + Octadecenoate (n-C18:1)  (periplasm)

108. Phosphatidylglycerol phosphate phosphatase (periplasm, n-C14:0)
   H2O + Phosphatidylglycerophosphate (ditetradecanoyl, n-C14:0) => Phosphatidylglycerol (ditetradecanoyl, n-C14:0) + Phosphate  (periplasm)
   Genes: WP_005488525.1

109. Phosphatidylglycerol phosphate phosphatase (periplasm, n-C14:1)
   H2O + Phosphatidylglycerophosphate (ditetradec-7-enoyl, n-C14:1) => Phosphatidylglycerol (ditetradec-7-enoyl, n-C14:1) + Phosphate  (periplasm)
   Genes: WP_005488525.1

110. Phosphatidylglycerol phosphate phosphatase (periplasm, n-C16:0), EC 3.1.3.27
   H2O + Phosphatidylglycerophosphate (dihexadecanoyl, n-C16:0) => Phosphatidylglycerol (dihexadecanoyl, n-C16:0) + Phosphate  (periplasm)
   Genes: WP_005488525.1

111. Phosphatidylglycerol phosphate phosphatase (periplasm, n-C16:1), EC 3.1.3.27
   H2O + Phosphatidylglycerophosphate (dihexadec-9-enoyl, n-C16:1) => Phosphatidylglycerol (dihexadec-9-enoyl, n-C16:1) + Phosphate  (periplasm)
   Genes: WP_005488525.1

112. Phosphatidylglycerol phosphate phosphatase (periplasm, n-C18:0), EC 3.1.3.27
   H2O + Phosphatidylglycerophosphate (dioctadecanoyl, n-C18:0) => Phosphatidylglycerol (dioctadecanoyl, n-C18:0) + Phosphate  (periplasm)
   Genes: WP_005488525.1

113. Phosphatidylglycerol phosphate phosphatase (periplasm, n-C18:1), EC 3.1.3.27
   H2O + Phosphatidylglycerophosphate (dioctadec-11-enoyl, n-C18:1) => Phosphatidylglycerol (dioctadec-11-enoyl, n-C18:1) + Phosphate  (periplasm)
   Genes: WP_005488525.1

114. Phospholipase A1 (phosphatidylethanolamine, n-C12:0) (periplasm)
   H2O + Phosphatidylethanolamine (didodecanoyl, n-C12:0) => 2-Acyl-sn-glycero-3-phosphoethanolamine (n-C12:0) + Dodecanoate (n-C12:0) + H+  (periplasm)

115. Phospholipase A1 (phosphatidylethanolamine, n-C14:0) (periplasm)
   H2O + Phosphatidylethanolamine (ditetradecanoyl, n-C14:0) => 2-Acyl-sn-glycero-3-phosphoethanolamine (n-C14:0) + H+ + Tetradecanoate (n-C14:0)  (periplasm)

116. Phospholipase A1 (phosphatidylethanolamine, n-C14:1) (periplasm)
   H2O + Phosphatidylethanolamine (ditetradec-7-enoyl, n-C14:1) => 2-Acyl-sn-glycero-3-phosphoethanolamine (n-C14:1) + H+ + Tetradecenoate (n-C14:1)  (periplasm)

117. Phospholipase A1 (phosphatidylethanolamine, n-C16:0) (periplasm), EC 3.1.1.32
   H2O + Phosphatidylethanolamine (dihexadecanoyl, n-C16:0) => 2-Acyl-sn-glycero-3-phosphoethanolamine (n-C16:0) + H+ + Hexadecanoate (n-C16:0)  (periplasm)

118. Phospholipase A1 (phosphatidylethanolamine, n-C18:0) (periplasm), EC 3.1.1.32
   H2O + Phosphatidylethanolamine (dioctadecanoyl, n-C18:0) => 2-Acyl-sn-glycero-3-phosphoethanolamine (n-C18:0) + H+ + Octadecanoate (n-C18:0)  (periplasm)

119. Phospholipase A1 (phosphatidylethanolamine, n-C18:1) (periplasm)
   H2O + Phosphatidylethanolamine (dioctadec-11-enoyl, n-C18:1) => 2-Acyl-sn-glycero-3-phosphoethanolamine (n-C18:1) + H+ + Octadecenoate (n-C18:1)  (periplasm)

Genes: WP_005488827.1, WP_005488820.1, WP_005487499.1, WP_005487946.1, WP_005488815.1, WP_005488549.1, WP_005487411.1, WP_005489722.1, WP_005488582.1, WP_005488223.1, WP_005488814.1, WP_005489415.1, WP_084815763.1, WP_005487976.1, WP_005488525.1, WP_005488527.1, WP_005488808.1